SENP3: predicted functional interactions
Reactome functional interaction network. Organism: Homo sapiens.

- SENP3 has a predicted functional interaction (classifier score) with CSNK2A1 (0.89), NOP56 (0.89), SENP7 (0.89).